Pathway: Xylene degradation - Pseudomonas brenneri
KEGG pathway pbre00622
Organism: Pseudomonas brenneri (Prokaryotes > Bacteria > other Gammaproteobacteria > Pseudomonas)
Derived from the reference map by orthology, which does not show that the pathway is active here.
Class: Metabolism > Xenobiotics biodegradation and metabolism

Benzoate degradation, benzoate => catechol / methylbenzoate => methylcatechol (module M00551, complete in this genome)
(1) Benzoate => (1R,6S)-1,6-Dihydroxycyclohexa-2,4-diene-1-carboxylate. Benzoate + NADH + H+ + Oxygen <=> (1R,6S)-1,6-Dihydroxycyclohexa-2,4-diene-1-carboxylate + NAD+ (R05621, EC 1.14.12.10). Catalysed by benzoate/toluate 1,2-dioxygenase subunit alpha: QDY63_15505; benzoate/toluate 1,2-dioxygenase subunit beta: benB (QDY63_15510); benzoate/toluate 1,2-dioxygenase reductase component: benC (QDY63_15515).
(2) (1R,6S)-1,6-Dihydroxycyclohexa-2,4-diene-1-carboxylate => Catechol. (1R,6S)-1,6-Dihydroxycyclohexa-2,4-diene-1-carboxylate + NAD+ <=> Catechol + NADH + CO2 + H+ (R00813, EC 1.3.1.25). Catalysed by dihydroxycyclohexadiene carboxylate dehydrogenase: QDY63_15520.
(3) New starting compound: Toluate => cis-1,2-Dihydroxy-4-methylcyclohexa-3,5-diene-1-carboxylate. Toluate + Oxygen + NADH + H+ <=> cis-1,2-Dihydroxy-4-methylcyclohexa-3,5-diene-1-carboxylate + NAD+ (R05290, EC 1.14.12.-). Catalysed by benzoate/toluate 1,2-dioxygenase subunit alpha: QDY63_15505; benzoate/toluate 1,2-dioxygenase subunit beta: benB; benzoate/toluate 1,2-dioxygenase reductase component: benC.
(4) cis-1,2-Dihydroxy-4-methylcyclohexa-3,5-diene-1-carboxylate => 4-Methylcatechol. cis-1,2-Dihydroxy-4-methylcyclohexa-3,5-diene-1-carboxylate + NAD+ <=> 4-Methylcatechol + CO2 + NADH + H+ (R05292, EC 1.3.1.67). Catalysed by dihydroxycyclohexadiene carboxylate dehydrogenase: QDY63_15520.
(5) New starting compound: o-Toluate => 1,2-Dihydroxy-6-methylcyclohexa-3,5-dienecarboxylate. o-Toluate + Oxygen + NADH + H+ <=> 1,2-Dihydroxy-6-methylcyclohexa-3,5-dienecarboxylate + NAD+ (R05428, EC 1.14.12.-). Catalysed by benzoate/toluate 1,2-dioxygenase subunit alpha: QDY63_15505; benzoate/toluate 1,2-dioxygenase subunit beta: benB; benzoate/toluate 1,2-dioxygenase reductase component: benC.
(6) 1,2-Dihydroxy-6-methylcyclohexa-3,5-dienecarboxylate => 2,3-Dihydroxytoluene. 1,2-Dihydroxy-6-methylcyclohexa-3,5-dienecarboxylate + NAD+ <=> 2,3-Dihydroxytoluene + NADH + CO2 + H+ (R05314, EC 1.3.1.68). Catalysed by dihydroxycyclohexadiene carboxylate dehydrogenase: QDY63_15520.
(7) New starting compound: m-Methylbenzoate => 1,6-Dihydroxy-5-methylcyclohexa-2,4-dienecarboxylate. m-Methylbenzoate + NADH + Oxygen + H+ <=> 1,6-Dihydroxy-5-methylcyclohexa-2,4-dienecarboxylate + NAD+ (R05665, EC 1.14.12.-). Catalysed by benzoate/toluate 1,2-dioxygenase subunit alpha: QDY63_15505; benzoate/toluate 1,2-dioxygenase subunit beta: benB; benzoate/toluate 1,2-dioxygenase reductase component: benC.
(8) 1,6-Dihydroxy-5-methylcyclohexa-2,4-dienecarboxylate => 2,3-Dihydroxytoluene. 1,6-Dihydroxy-5-methylcyclohexa-2,4-dienecarboxylate + NAD+ <=> 2,3-Dihydroxytoluene + CO2 + NADH + H+ (R05309, EC 1.3.1.-). Catalysed by dihydroxycyclohexadiene carboxylate dehydrogenase: QDY63_15520.

Further reactions
* Toluate => cis-1,2-Dihydroxy-4-methylcyclohexa-3,5-diene-1-carboxylate. Toluate + Oxygen + NADPH + H+ <=> cis-1,2-Dihydroxy-4-methylcyclohexa-3,5-diene-1-carboxylate + NADP+ (R05291, EC 1.14.12.-). Catalysed by benzoate/toluate 1,2-dioxygenase subunit alpha: QDY63_15505; benzoate/toluate 1,2-dioxygenase subunit beta: benB; benzoate/toluate 1,2-dioxygenase reductase component: benC.
* cis-1,2-Dihydroxy-4-methylcyclohexa-3,5-diene-1-carboxylate => 4-Methylcatechol. cis-1,2-Dihydroxy-4-methylcyclohexa-3,5-diene-1-carboxylate + NADP+ <=> 4-Methylcatechol + CO2 + NADPH + H+ (R05293, EC 1.3.1.67). Catalysed by dihydroxycyclohexadiene carboxylate dehydrogenase: QDY63_15520.

Modules complete in this genome
* Benzoate degradation, benzoate => catechol / methylbenzoate => methylcatechol (M00551)
